A KEGG organism pathway
Organism: Commensalibacter melissae ESL0284 (Prokaryotes > Bacteria > Alphaproteobacteria > Commensalibacter)
The steps and any description are KEGG's general ones. This genome's genes are matched to them by orthology.

Reaction sequence 1:
1. Oxaloacetate + Acetyl-CoA <=> Citrate. Citrate + CoA <=> Acetyl-CoA + H2O + Oxaloacetate (R00351, EC 2.3.3.1). Catalysed by citrate synthase: gltA (GN303_06955).
2. Citrate <=> Isocitrate. Citrate <=> cis-Aconitate + H2O (R01325, EC 4.2.1.3). Catalysed by aconitate hydratase: acnA (GN303_08280). Then: Isocitrate <=> cis-Aconitate + H2O (R01900, EC 4.2.1.3). Catalysed by aconitate hydratase: acnA. Alternatively: Citrate <=> Isocitrate (R01324, EC 4.2.1.3). Catalysed by aconitate hydratase: acnA.
3. Isocitrate <=> 2-Oxoglutarate. Isocitrate + NAD+ <=> 2-Oxoglutarate + CO2 + NADH + H+ (R00709, EC 1.1.1.41). Catalysed by isocitrate dehydrogenase (NAD+): GN303_04880.

Reaction sequence 2:
1. Acetyl-CoA + Oxaloacetate <=> Citrate. Reaction R00351 (gltA), as in step 1 of reaction sequence 1.
2. Citrate <=> Isocitrate. Reaction R01325 (acnA), as in step 2 of reaction sequence 1. Then: Reaction R01900 (acnA), as in step 2 of reaction sequence 1. Alternatively: Reaction R01324 (acnA), as in step 2 of reaction sequence 1.
3. Isocitrate <=> 2-Oxoglutarate. Reaction R00709 (GN303_04880), as in step 3 of reaction sequence 1.
4. 2-Oxoglutarate + Enzyme N6-(lipoyl)lysine => [Dihydrolipoyllysine-residue succinyltransferase] S-succinyldihydrolipoyllysine. 2-Oxoglutarate + Thiamin diphosphate <=> 3-Carboxy-1-hydroxypropyl-ThPP + CO2 (R00621, EC 1.2.4.2). Catalysed by 2-oxoglutarate dehydrogenase E1 component: GN303_08100. Then: 3-Carboxy-1-hydroxypropyl-ThPP + Enzyme N6-(lipoyl)lysine <=> [Dihydrolipoyllysine-residue succinyltransferase] S-succinyldihydrolipoyllysine + Thiamin diphosphate (R03316, EC 1.2.4.2). Catalysed by 2-oxoglutarate dehydrogenase E1 component: GN303_08100. Alternatively: 2-Oxoglutarate + Enzyme N6-(lipoyl)lysine <=> [Dihydrolipoyllysine-residue succinyltransferase] S-succinyldihydrolipoyllysine + CO2 (R01700, EC 1.2.4.2). Catalysed by 2-oxoglutarate dehydrogenase E1 component: GN303_08100.
5. [Dihydrolipoyllysine-residue succinyltransferase] S-succinyldihydrolipoyllysine <=> Succinyl-CoA + Enzyme N6-(dihydrolipoyl)lysine. Succinyl-CoA + Enzyme N6-(dihydrolipoyl)lysine <=> CoA + [Dihydrolipoyllysine-residue succinyltransferase] S-succinyldihydrolipoyllysine (R02570, EC 2.3.1.61). Catalysed by 2-oxoglutarate dehydrogenase E2 component (dihydrolipoamide succinyltransferase): odhB (GN303_08095).
6. Enzyme N6-(dihydrolipoyl)lysine <=> Enzyme N6-(lipoyl)lysine. Enzyme N6-(dihydrolipoyl)lysine + NAD+ <=> Enzyme N6-(lipoyl)lysine + NADH + H+ (R07618, EC 1.8.1.4). Catalysed by dihydrolipoyl dehydrogenase: GN303_08090.
7. Succinyl-CoA <=> Succinate. Succinyl-CoA + Acetate <=> Acetyl-CoA + Succinate (R10343, EC 2.8.3.18). Catalysed by succinyl-CoA:acetate CoA-transferase: GN303_06940.
8. Succinate <=> Fumarate. Quinone + Succinate <=> Hydroquinone + Fumarate (R02164, EC 1.3.5.1). Catalysed by succinate dehydrogenase flavoprotein subunit: GN303_08125; succinate dehydrogenase cytochrome b subunit: sdhC (GN303_08115); succinate dehydrogenase membrane anchor subunit: sdhD (GN303_08120).
9. Fumarate <=> (S)-Malate. (S)-Malate <=> Fumarate + H2O (R01082, EC 4.2.1.2). Catalysed by fumarate hydratase, class II: fumC (GN303_06045).
10. (S)-Malate => Oxaloacetate. (S)-Malate + Quinone <=> Oxaloacetate + Hydroquinone (R00361, EC 1.1.5.4). Catalysed by malate dehydrogenase (quinone): mqo (GN303_03480).

Further reactions:
- Pyruvate <=> Acetyl-CoA. 2 Reduced ferredoxin + Acetyl-CoA + CO2 + 2 H+ <=> 2 Oxidized ferredoxin + Pyruvate + CoA (R01196, EC 1.2.7.1). Catalysed by pyruvate-ferredoxin/flavodoxin oxidoreductase: nifJ (GN303_00515).
- Oxaloacetate => Phosphoenolpyruvate. ATP + Oxaloacetate <=> ADP + Phosphoenolpyruvate + CO2 (R00341, EC 4.1.1.49). Catalysed by phosphoenolpyruvate carboxykinase (ATP): GN303_02065.

Compounds on the reference map, across all species:
Pyruvate; Acetyl-CoA; 2-Oxoglutarate; Oxaloacetate; Succinate; Thiamin diphosphate; Phosphoenolpyruvate; Succinyl-CoA; Fumarate; (S)-Malate; Citrate; Isocitrate; cis-Aconitate; 2-(alpha-Hydroxyethyl)thiamine diphosphate; Oxalosuccinate; 3-Carboxy-1-hydroxypropyl-ThPP; Enzyme N6-(lipoyl)lysine; Enzyme N6-(dihydrolipoyl)lysine; [Dihydrolipoyllysine-residue succinyltransferase] S-succinyldihydrolipoyllysine; [Dihydrolipoyllysine-residue acetyltransferase] S-acetyldihydrolipoyllysine

Name of this pathway: Citrate cycle (TCA cycle) - Commensalibacter melissae ESL0284
KEGG pathway comm00020
Class: Metabolism > Carbohydrate metabolism

The citrate cycle (TCA cycle, Krebs cycle) is an important aerobic pathway for the final steps of the oxidation of carbohydrates and fatty acids. The cycle starts with acetyl-CoA, the activated form of acetate, derived from glycolysis and pyruvate oxidation for carbohydrates and from beta oxidation of fatty acids. The two-carbon acetyl group in acetyl-CoA is transferred to the four-carbon compound of oxaloacetate to form the six-carbon compound of citrate. In a series of reactions two carbons in citrate are oxidized to CO2 and the reaction pathway supplies NADH for use in the oxidative phosphorylation and other metabolic processes. The pathway also supplies important precursor metabolites including 2-oxoglutarate. At the end of the cycle the remaining four-carbon part is transformed back to oxaloacetate. According to the genome sequence data, many organisms seem to lack genes for the full cycle, but contain genes for specific segments.

Modules complete in this genome:
- Citrate cycle, first carbon oxidation, oxaloacetate => 2-oxoglutarate (M00010)
- Gluconeogenesis, oxaloacetate => fructose-6P (M00003)
- Pyruvate oxidation, pyruvate => acetyl-CoA (M00307)

Related pathways:
- Glycolysis / Gluconeogenesis; Ascorbate and aldarate metabolism; Fatty acid biosynthesis; Oxidative phosphorylation; Arginine biosynthesis; Alanine, aspartate and glutamate metabolism; Valine, leucine and isoleucine degradation; Tyrosine metabolism; D-Amino acid metabolism; Glyoxylate and dicarboxylate metabolism
